Organism: Corynebacterium aquilae DSM 44791. Proteins placed by automatic annotation (unreviewed entries).

Sub-pathway: FMN from riboflavin (ATP route)
Step 1 of 1: riboflavin kinase (EC 2.7.1.26); FAD synthase (EC 2.7.7.2). Genes: CAQU_07575 (A0A1L7CGF8)
  riboflavin + ATP = FMN + ADP + H(+) [RHEA:14357]
  FMN + ATP + H(+) = FAD + diphosphate [RHEA:17237]

Pathway: FMN biosynthesis (cofactor biosynthesis) in Corynebacterium aquilae DSM 44791.
